Agmatine biosynthesis in Prevotella pectinovora

Class: Amine and polyamine biosynthesis. Proteins placed by automatic annotation (unreviewed entries).

Sub-pathway: agmatine from L-arginine
Step 1 of 1: arginine decarboxylase (EC 4.1.1.19). Genes: speA (ST44_03440, A0A0D0IVT6)
  L-arginine + H(+) = agmatine + CO2 [RHEA:17641]
